One subsystem of EMBL GEMs Desulfonatronovibrio magnus AHT22, a genome-scale metabolic model of Desulfonatronovibrio magnus AHT22: 10 reactions and 10 genes.
The model file names no subsystems; reactions are grouped by the subsystem or pathway that their identifiers have in BiGG, VMH, KEGG or MetaCyc, so a group may be only a fragment of its pathway.

1. Calcium transport via ABC system, EC 3.6.3.8
   ATP [cytosol] + H2O [cytosol] + Calcium [extracellular space] → ADP [cytosol] + Calcium [cytosol] + H+ [cytosol] + Phosphate [cytosol]
   Genes: WP_052507557.1

2. Dimethyl sulfoxide reductase (Demethylmenaquinol 8)
   2-Demethylmenaquinol 8 [cytosol] + Dimethyl sulfoxide [extracellular space] → 2-Demethylmenaquinone 8 [cytosol] + Dimethyl sulfide [extracellular space] + H2O [extracellular space]

3. Formate dehydrogenase (quinone-8: 2 protons), EC 1.2.2.1
   Formate [cytosol] + 3 H+ [cytosol] + Ubiquinone-8 [cytosol] → CO2 [cytosol] + Ubiquinol-8 [cytosol] + 2 H+ [extracellular space]
   Genes: WP_052507090.1

4. L-Lactate dehydrogenase (ubiquinone), EC 1.1.2.3
   L-Lactate + Ubiquinone-8 → Pyruvate + Ubiquinol-8  (cytosol)
   Genes: WP_045212330.1

5. Thioredoxin reductase (NADPH), EC 1.8.1.9
   H+ + NADPH + Oxidized thioredoxin → NADP+ + Reduced thioredoxin  (cytosol)
   Genes: WP_045211108.1 or WP_052507378.1

6. Thiosulfate Dehydrogenase Demethylmenaquinol 8  periplasm
   2-Demethylmenaquinol 8 [cytosol] + 2 H+ [periplasm] + Thiosulfate [periplasm] → 2-Demethylmenaquinone 8 [cytosol] + 2 H+ [cytosol] + Hydrogen sulfide [periplasm] + Sulfite [periplasm]

7. Cytochrome oxidase bd (menaquinol-8: 2 protons) (periplasm)
   2 H+ [cytosol] + Menaquinol 8 [cytosol] + 0.5 O2 [cytosol] → H2O [cytosol] + Menaquinone 8 [cytosol] + 2 H+ [periplasm]
   Genes: WP_045214577.1 and WP_045214579.1 and WP_045214581.1 and WP_052507346.1

8. L-Lactate dehydrogenase (menaquinone), EC 1.1.2.3
   L-Lactate + Menaquinone 8 → Menaquinol 8 + Pyruvate  (cytosol)
   Genes: WP_045212330.1

9. NADH dehydrogenase (menaquinone-8 & 0 protons)
   H+ + Menaquinone 8 + NADH → Menaquinol 8 + NAD+  (cytosol)
   Genes: WP_045216347.1

10. NADPH Quinone Reductase (Menaquinone-8)
   H+ + Menaquinone 8 + NADPH → Menaquinol 8 + NADP+  (cytosol)
   Genes: WP_045216347.1

Subsystem: Oxidative Phosphorylation